Pyridoxal 5'-phosphate salvage in Microbispora rosea

Class: Cofactor metabolism. Proteins placed by automatic annotation (unreviewed entries).

Sub-pathway: pyridoxal 5'-phosphate from pyridoxine 5'-phosphate
Step 1 of 1: pyridoxal 5'-phosphate synthase (EC 1.4.3.5). Genes: pdxH (SAMN05421833_119152, A0A1N7EVC4)
  pyridoxine 5'-phosphate + O2 = pyridoxal 5'-phosphate + H2O2 [RHEA:15149]
  pyridoxamine 5'-phosphate + O2 + H2O = pyridoxal 5'-phosphate + H2O2 + NH4(+) [RHEA:15817]
